# CBLN3
Organism: Gallus gallus

Receptors in cell-cell communication lists:
- NEO1: listed by ConnectomeDB2025; inferred from the human pair; PMID 24400119, 35544694